Glycolysis in Candidatus Erwinia dacicola

Class: Carbohydrate degradation. Proteins placed by automatic annotation (unreviewed entries).

Sub-pathway: D-glyceraldehyde 3-phosphate and glycerone phosphate from D-glucose
Step 2 of 4: glucose-6-phosphate isomerase (EC 5.3.1.9). Genes: pgi (ACZ87_02731, A0A1E7Z286)
  alpha-D-glucose 6-phosphate = beta-D-fructose 6-phosphate [RHEA:11816]
Step 3 of 4: 6-phosphofructokinase (EC 2.7.1.11). Genes: pfkA (ACZ87_03017, A0A1E7Z4Q9)
  beta-D-fructose 6-phosphate + ATP = beta-D-fructose 1,6-bisphosphate + ADP + H(+) [RHEA:16109]
Step 4 of 4: fructose-bisphosphate aldolase (EC 4.1.2.13). Genes: fbaA (ACZ87_01441, A0A1E7YV31)
  beta-D-fructose 1,6-bisphosphate = D-glyceraldehyde 3-phosphate + dihydroxyacetone phosphate [RHEA:14729]

Sub-pathway: D-glyceraldehyde 3-phosphate from glycerone phosphate
Step 1 of 1: triose-phosphate isomerase (EC 5.3.1.1). Genes: tpiA (ACZ87_02403, A0A328TN10)
  D-glyceraldehyde 3-phosphate = dihydroxyacetone phosphate [RHEA:18585]

Sub-pathway: pyruvate from D-glyceraldehyde 3-phosphate
Step 2 of 5: phosphoglycerate kinase (EC 2.7.2.3). Genes: pgk (ACZ87_01440, A0A1E7YV70)
  (2R)-3-phosphoglycerate + ATP = (2R)-3-phospho-glyceroyl phosphate + ADP [RHEA:14801]
Step 3 of 5: phosphoglycerate mutase (2,3-diphosphoglycerate-dependent) (EC 5.4.2.11); phosphoglycerate mutase (2,3-diphosphoglycerate-independent) (EC 5.4.2.12). Genes: gpmA (ACZ87_03465, A0A1E7YVH5)
  (2R)-2-phosphoglycerate = (2R)-3-phosphoglycerate [RHEA:15901]
Step 4 of 5: phosphopyruvate hydratase (EC 4.2.1.11). Genes: eno (ACZ87_02233, A0A1E7YX20)
  (2R)-2-phosphoglycerate = phosphoenolpyruvate + H2O [RHEA:10164]
Step 5 of 5: pyruvate kinase (EC 2.7.1.40). Genes: pyk (ACZ87_02862, A0A328TMZ6)
  pyruvate + ATP = phosphoenolpyruvate + ADP + H(+) [RHEA:18157]
